Organism: Synchytrium microbalum. Proteins placed by automatic annotation (unreviewed entries).

Member: protein xylosyltransferase (EC 2.4.2.26). Genes: SmJEL517_g04483 (A0A507BZB1), SmJEL517_g03625 (A0A507C3A7)
  L-seryl-[protein] + UDP-alpha-D-xylose = 3-O-(beta-D-xylosyl)-L-seryl-[protein] + UDP + H(+) [RHEA:50192]

Pathway: chondroitin sulfate biosynthesis (glycan metabolism) in Synchytrium microbalum.
